Organism: Lactuca sativa
Source: MapMan bin assignment (PLAZA 5.0)

Genes assigned to this bin (2):
- Lsat_1_v5_gn_4_185421
- Lsat_1_v5_gn_9_3581

MapMan bin: Protein biosynthesis > organelle machinery > translation termination > ribosome recycling factor (RRF)
Identifier: 17.7.5.3
Parent bin: Protein biosynthesis > organelle machinery > translation termination
